One subsystem of EMBL GEMs Nocardiopsis baichengensis YIM 90130, a genome-scale metabolic model of Nocardiopsis baichengensis YIM 90130: 6 reactions and 10 genes.
The model file names no subsystems; reactions are grouped by the subsystem or pathway that their identifiers have in BiGG, VMH, KEGG or MetaCyc, so a group may be only a fragment of its pathway.

1. Fumarate reductase / succinate dehydrogenase (irreversible) (periplasmic, membrane potential dissipating)
   Menaquinone 8 [cytosol] + Succinate [cytosol] + 2 H+ [periplasm] => Fumarate [cytosol] + 2 H+ [cytosol] + Menaquinol 8 [cytosol]
   Genes: WP_017541861.1 and WP_017541862.1 and WP_017541863.1

2. Glycerol-3-phosphate dehydrogenase (FAD), EC 1.1.99.5
   Flavin adenine dinucleotide oxidized + Glycerol 3-phosphate => Dihydroxyacetone phosphate + Flavin adenine dinucleotide reduced  (cytosol)
   Genes: WP_017558701.1

3. Gamma-hydroxybutyrate dehydrogenase (NADPH), EC 1.1.1.-, 1.1.1.
   H+ + Nicotinamide adenine dinucleotide phosphate - reduced + Succinic semialdehyde <=> Gamma-hydroxybutyrate + Nicotinamide adenine dinucleotide phosphate  (cytosol)
   Genes: WP_017556942.1

4. Isobutyryl-CoA mutase, EC 5.4.99.13
   Butanoyl-CoA <=> Isobutyryl-CoA  (cytosol)
   Genes: WP_017558341.1 and WP_026124693.1

5. Inositol 2-dehydrogenase, EC 1.1.1.18
   Myo-Inositol + Nicotinamide adenine dinucleotide => H+ + Nicotinamide adenine dinucleotide - reduced + 2-Inosose  (cytosol)
   Genes: WP_017555630.1 or WP_017556145.1

6. Pyruvate,phosphate dikinase., EC 2.7.9.1
   ATP + Phosphate + Pyruvate => AMP + H+ + Phosphoenolpyruvate + Diphosphate  (cytosol)
   Genes: WP_017557015.1

Genes: WP_017541861.1, WP_017541862.1, WP_017541863.1, WP_017558701.1, WP_017556942.1, WP_017558341.1, WP_026124693.1, WP_017555630.1, WP_017556145.1, WP_017557015.1

Subsystem: Central Metabolism